5-phospho-alpha-D-ribose 1-diphosphate biosynthesis in Amycolatopsis acidiphila

Class: Metabolic intermediate biosynthesis. Proteins placed by automatic annotation (unreviewed entries).

Sub-pathway: 5-phospho-alpha-D-ribose 1-diphosphate from D-ribose 5-phosphate (route I)
Step 1 of 1: ribose-phosphate diphosphokinase (EC 2.7.6.1). Genes: prs (FNH06_30445, A0A558A085)
  D-ribose 5-phosphate + ATP = 5-phospho-alpha-D-ribose 1-diphosphate + AMP + H(+) [RHEA:15609]
